A KEGG organism pathway
Organism: Stackebrandtia nassauensis (Prokaryotes > Bacteria > Actinomycetota > Stackebrandtia)
Genes are placed on KEGG's reference pathway by orthology. The organism may not use every step.

Reactions:
* Starch => Maltodextrin. Starch + n H2O <=> (n+1) Maltodextrin (R11261, EC 3.2.1.68). Catalysed by isoamylase: Snas_1129.
* D-Glucose 1-phosphate => UDP-glucose. UTP + D-Glucose 1-phosphate <=> Diphosphate + UDP-glucose (R00289, EC 2.7.7.9). Catalysed by UTP--glucose-1-phosphate uridylyltransferase: Snas_6321.
* UDP-glucose => Amylose. UDP-glucose + Amylose <=> UDP + Amylose (R00292, EC 2.4.1.11). Catalysed by glycogen synthase: Snas_2349.
* D-Glucose => D-Glucose 6-phosphate. ATP + D-Glucose <=> ADP + D-Glucose 6-phosphate (R00299, EC 2.7.1.2). Catalysed by glucokinase: Snas_6210, Snas_4866, Snas_2267.
* D-Glucose 6-phosphate <=> D-Fructose 6-phosphate (R00771, EC 5.3.1.9). Catalysed by glucose-6-phosphate isomerase: Snas_2420; glucose/mannose-6-phosphate isomerase: Snas_6008.
* UDP-glucose + D-Glucose 6-phosphate => alpha,alpha'-Trehalose 6-phosphate. UDP-glucose + alpha-D-Glucose 6-phosphate <=> UDP + alpha,alpha'-Trehalose 6-phosphate (R02737, EC 2.4.1.15). Catalysed by trehalose 6-phosphate synthase: Snas_4642.
* Cellulose => Cellobiose. Cellulose + H2O <=> Cellulose + Cellobiose (R02886, EC 3.2.1.91). Catalysed by cellulose 1,4-beta-cellobiosidase: Snas_2947.
* Cellobiose => D-Glucose. Cellobiose + H2O <=> 2 D-Glucose (R00306, EC 3.2.1.21). Catalysed by beta-glucosidase: Snas_2625, Snas_1089, Snas_5561; beta-glucosidase: Snas_4280, Snas_6279.
* Cellulose => Cellodextrin. Cellulose + H2O <=> Cellulose + Cellodextrin (R11307, EC 3.2.1.4). Catalysed by endoglucanase: Snas_6330, Snas_1941.
* Cellodextrin => Cellobiose + D-Glucose. Cellodextrin + (n-2) H2O <=> (n-2) D-Glucose + Cellobiose (R02887, EC 3.2.1.21). Catalysed by beta-glucosidase: Snas_2625, Snas_1089, Snas_5561; beta-glucosidase: Snas_4280, Snas_6279.
* Cellodextrin <=> Cellobiose (R11308, EC 3.2.1.4, 3.2.1.91). Catalysed by endoglucanase: Snas_6330, Snas_1941; cellulose 1,4-beta-cellobiosidase: Snas_2947.
* Starch <=> Dextrin + Maltose (R02112, EC 3.2.1.1). Catalysed by alpha-amylase: Snas_1247.
* Maltose => D-Glucose. Maltose + H2O <=> 2 D-Glucose (R00028, EC 3.2.1.20). Catalysed by alpha-glucosidase: Snas_4692, Snas_5893, Snas_3307, Snas_3695.
* Maltodextrin => Maltose. Maltodextrin + H2O <=> Maltose (R11262, EC 3.2.1.1). Catalysed by alpha-amylase: Snas_1247.
* Sucrose => D-Glucose + D-Fructose. Sucrose + H2O <=> D-Fructose + D-Glucose (R00801, EC 3.2.1.20). Catalysed by alpha-glucosidase: Snas_4692, Snas_5893, Snas_3307, Snas_3695.
* D-Fructose => D-Fructose 6-phosphate. ATP + D-Fructose <=> ADP + D-Fructose 6-phosphate (R00760, EC 2.7.1.4). Catalysed by fructokinase: Snas_3619, Snas_1165.
* beta-D-Glucoside => D-Glucose. beta-D-Glucoside + H2O <=> D-Glucose + ROH (R03527, EC 3.2.1.21). Catalysed by beta-glucosidase: Snas_2625, Snas_1089, Snas_5561; beta-glucosidase: Snas_4280, Snas_6279.

This pathway is Starch and sucrose metabolism - Stackebrandtia nassauensis.
KEGG pathway sna00500
Class: Metabolism > Carbohydrate metabolism
